NAD biosynthesis in Melaminivora suipulveris SC2-9

Genome GCF_003008575.1 (Betaproteobacteria); 4 of 9 orthologous groups present.

- PncB, Nicotinate phosphoribosyltransferase (COG1488; EC 6.3.4.21): C6568_RS15595 (WP_106684948.1, 390 aa)
- NadE, NAD+ synthase (COG0171; EC 6.3.1.5): C6568_RS04555 (WP_106683101.1, 572 aa)
- NadR, Nicotinamide mononucleotide adenylyltransferase (COG1056; EC 2.7.7.1): C6568_RS04560 (WP_106683102.1, 349 aa)
- PncC, Nicotinamide mononucleotide deamidase (COG1546; EC 3.5.1.42): C6568_RS07230 (WP_106683506.1, 163 aa)
Not found in this genome: NadB (COG0029), NadA (COG0379), NadC (COG0157), NadD (COG1057), NadR3 (COG3172)
